Organism: Sequoiadendron giganteum
Source: MapMan bin assignment (PLAZA 5.0)

Assembly factor (1):
SEGI_04763

MinD-interacting factor (1):
SEGI_27803

Assembly factor (1):
SEGI_17925

Assembly factor (1):
SEGI_38740

Assembly regulator (2):
SEGI_32422, SEGI_36019

Assembly regulator (2):
SEGI_09403, SEGI_16116

MapMan bin: Cell cycle organisation > organelle division > plastid division > FtsZ ring placement
Identifier: 13.6.1.2
Parent bin: Cell cycle organisation > organelle division > plastid division
Child terms with annotated genes: Cell cycle organisation > organelle division > plastid division > FtsZ ring placement > assembly factor (MinD) (1); Cell cycle organisation > organelle division > plastid division > FtsZ ring placement > MinD-interacting factor (MCD1) (1); Cell cycle organisation > organelle division > plastid division > FtsZ ring placement > assembly factor (MinE) (1); Cell cycle organisation > organelle division > plastid division > FtsZ ring placement > assembly factor (ARC3) (1); Cell cycle organisation > organelle division > plastid division > FtsZ ring placement > assembly regulator (ARC6) (2); Cell cycle organisation > organelle division > plastid division > FtsZ ring placement > assembly regulator (PARC6) (2)
